Taurine biosynthesis in Athene cunicularia

Class: Organosulfur biosynthesis. Proteins placed by automatic annotation (unreviewed entries).

Sub-pathway: hypotaurine from L-cysteine
Step 1 of 2: cysteine dioxygenase (EC 1.13.11.20). Genes: CDO1 (A0A663MXK5)
  L-cysteine + O2 = 3-sulfino-L-alanine + H(+) [RHEA:20441]
